Selenocompound metabolism - Candidatus Electrothrix sp. GW3-4
KEGG pathway elgw00450
Organism: Candidatus Electrothrix sp. GW3-4 (Prokaryotes > Bacteria > Thermodesulfobacteriota > Electrothrix)
Derived from the reference map by orthology, which does not show that the pathway is active here.
Only part of this genome's gene assignments is listed here.
Class: Metabolism > Metabolism of other amino acids

[Reactions]
- Hydrogen selenide => Selenophosphoric acid. ATP + Hydrogen selenide + H2O <=> AMP + Selenophosphoric acid + Orthophosphate (R03595, EC 2.7.9.3). Catalysed by selenide, water dikinase: selD (WGN25_08650), selD (WGN25_11180).
- L-Seryl-tRNA(Sec) + Selenophosphoric acid => L-Selenocysteinyl-tRNA(Sec). L-Seryl-tRNA(Sec) + Selenophosphoric acid <=> L-Selenocysteinyl-tRNA(Sec) + Orthophosphate (R08219, EC 2.9.1.1). Catalysed by L-seryl-tRNA(Ser) seleniumtransferase: selA (WGN25_02760).
